Polyprenyl Metabolism in Leucobacter celer subsp astrifaciens CBX151
Subsystem of EMBL GEMs Leucobacter celer subsp astrifaciens CBX151, a genome-scale metabolic model of Leucobacter celer subsp astrifaciens CBX151. It holds 4 reactions and 1 gene.
The model file names no subsystems; reactions are grouped by the subsystem or pathway that their identifiers have in BiGG, VMH, KEGG or MetaCyc, so a group may be only a fragment of its pathway.

1. DCPDPS
   Farnesyl diphosphate + 7 Isopentenyl diphosphate → 7 Diphosphate + (E,E,E,E,E,E,E,Z,Z) Decaprenyl diphosphate  (cytosol)

2. UDPDPS2
   Isopentenyl diphosphate + (E,E,E,E,E,E,E,Z,Z) Decaprenyl diphosphate → Diphosphate + Undecaprenyl diphosphate  (cytosol)
   Genes: WP_053384015.1

3. Decaprenyl synthase (DPPS), EC 2.5.1.91
   Farnesyl diphosphate + 7 Isopentenyl diphosphate → 7 Diphosphate + All trans Decaprenyl diphosphate  (cytosol)

4. Undecaprenyl-diphosphate synthase (UDPDPS)
   Isopentenyl diphosphate + All trans Decaprenyl diphosphate → Diphosphate + Undecaprenyl diphosphate  (cytosol)
   Genes: WP_053384015.1